# External stimuli response > temperature > sensing and signalling

Organism: Brachypodium distachyon
Source: MapMan bin assignment (PLAZA 5.0)

External stimuli response > temperature > sensing and signalling > temperature sensor protein (CNGC2) (1):
- LOC100830976 (cyclic nucleotide-gated ion channel 2)

External stimuli response > temperature > sensing and signalling > temperature sensor protein (PHY-B) (1):
LOC100829838

External stimuli response > temperature > sensing and signalling > transcriptional coactivator (HEMERA) (1):
- LOC100840007 (protein PLASTID TRANSCRIPTIONALLY ACTIVE 12, chloroplastic)

Identifier: 26.4.1
Parent bin: External stimuli response > temperature
Child terms with annotated genes: External stimuli response > temperature > sensing and signalling > temperature sensor protein (CNGC2) (1); External stimuli response > temperature > sensing and signalling > temperature sensor protein (PHY-B) (1); External stimuli response > temperature > sensing and signalling > transcriptional coactivator (HEMERA) (1)
